L-lysine biosynthesis via DAP pathway in Schwartzia succinivorans DSM 10502

Class: Amino-acid biosynthesis. Proteins placed by automatic annotation (unreviewed entries).

Sub-pathway: (S)-tetrahydrodipicolinate from L-aspartate
Step 1 of 4: aspartate kinase (EC 2.7.2.4). Genes: SAMN02745190_02327 (A0A1M5AHS6)
  L-aspartate + ATP = 4-phospho-L-aspartate + ADP [RHEA:23776]
Step 2 of 4: aspartate-semialdehyde dehydrogenase (EC 1.2.1.11). Genes: asd (SAMN02745190_01106, A0A1M4W5L5)
  L-aspartate 4-semialdehyde + phosphate + NADP(+) = 4-phospho-L-aspartate + NADPH + H(+) [RHEA:24284]
Step 3 of 4: 4-hydroxy-tetrahydrodipicolinate synthase (EC 4.3.3.7). Genes: dapA (SAMN02745190_00533, A0A1M4TMK2)
  L-aspartate 4-semialdehyde + pyruvate = (2S,4S)-4-hydroxy-2,3,4,5-tetrahydrodipicolinate + H2O + H(+) [RHEA:34171]
Step 4 of 4: 4-hydroxy-tetrahydrodipicolinate reductase (EC 1.17.1.8). Genes: dapB (SAMN02745190_01107, A0A1M4W674)
  (S)-2,3,4,5-tetrahydrodipicolinate + NADP(+) + H2O = (2S,4S)-4-hydroxy-2,3,4,5-tetrahydrodipicolinate + NADPH + H(+) [RHEA:35331]
  (S)-2,3,4,5-tetrahydrodipicolinate + NAD(+) + H2O = (2S,4S)-4-hydroxy-2,3,4,5-tetrahydrodipicolinate + NADH + H(+) [RHEA:35323]

Sub-pathway: DL-2,6-diaminopimelate from (S)-tetrahydrodipicolinate
Step 1 of 1: diaminopimelate dehydrogenase (EC 1.4.1.16). Genes: SAMN02745190_01271 (A0A1M4WLL1)
  meso-2,6-diaminopimelate + NADP(+) + H2O = (S)-2-amino-6-oxoheptanedioate + NH4(+) + NADPH + H(+) [RHEA:13561]

Sub-pathway: LL-2,6-diaminopimelate from (S)-tetrahydrodipicolinate (aminotransferase route)
Step 1 of 1: LL-diaminopimelate aminotransferase (EC 2.6.1.83). Genes: SAMN02745190_02154 (A0A1M4ZYK3)
  (2S,6S)-2,6-diaminopimelate + 2-oxoglutarate = (S)-2,3,4,5-tetrahydrodipicolinate + L-glutamate + H2O + H(+) [RHEA:23988]

Sub-pathway: DL-2,6-diaminopimelate from LL-2,6-diaminopimelate
Step 1 of 1: diaminopimelate epimerase (EC 5.1.1.7). Genes: dapF (SAMN02745190_01291, A0A1M4WN75)
  (2S,6S)-2,6-diaminopimelate = meso-2,6-diaminopimelate [RHEA:15393]

Sub-pathway: L-lysine from DL-2,6-diaminopimelate
Step 1 of 1: diaminopimelate decarboxylase (EC 4.1.1.20). Genes: lysA (SAMN02745190_00321, A0A1M4T0K5)
  meso-2,6-diaminopimelate + H(+) = L-lysine + CO2 [RHEA:15101]
